C5-Branched dibasic acid metabolism - Melampsora larici-populina
KEGG pathway mlr00660
Organism: Melampsora larici-populina (Eukaryotes > Fungi > Basidiomycetes > Pucciniomycetes)
The steps and any description are KEGG's general ones. This genome's genes are matched to them by orthology.
Class: Metabolism > Carbohydrate metabolism

Reactions
* D-erythro-3-Methylmalate <=> 2-Oxobutanoate. 2-Oxobutanoate + CO2 + NADH + H+ <=> D-erythro-3-Methylmalate + NAD+ (R00994, EC 1.1.1.85). Catalysed by 3-isopropylmalate dehydrogenase: MELLADRAFT_43354.
* Pyruvate => (S)-2-Acetolactate. (S)-2-Acetolactate + CO2 <=> 2 Pyruvate (R00226, EC 2.2.1.6). Catalysed by acetolactate synthase I/II/III large subunit: MELLADRAFT_110430; acetolactate synthase I/III small subunit: MELLADRAFT_88275.

Compounds on the reference map, across all species
Pyruvate; Acetyl-CoA; L-Glutamate; 2-Oxoglutarate; Acetate; Glyoxylate; Propanoyl-CoA; 2-Oxobutanoate; cis-Aconitate; Itaconate; Itaconyl-CoA; 4-Methylene-L-glutamate; (R)-Acetoin; (3S)-Citramalyl-CoA; 4-Methylene-L-glutamine; Mesaconate; 2-Methylmaleate; trans-Aconitate; (R)-2-Methylmalate; (S)-2-Methylmalate; 2-Hydroxyglutarate; Propanoyl phosphate; L-threo-3-Methylaspartate; (S)-2-Acetolactate; L-erythro-3-Methylmalyl-CoA; 2-Methylfumaryl-CoA; L-threo-3-Methylmalate; Methyloxaloacetate; D-threo-3-Methylmalate; D-erythro-3-Methylmalate; Parapyruvate; 4-Hydroxy-4-methylglutamate; 4-Methylene-2-oxoglutarate; 4-Methyl-L-glutamate; 2-Hydroxyparaconate

Related pathways
* Glycolysis / Gluconeogenesis; Citrate cycle (TCA cycle); Alanine, aspartate and glutamate metabolism; Valine, leucine and isoleucine biosynthesis; Pyruvate metabolism; Propanoate metabolism; Nicotinate and nicotinamide metabolism
